(R)-mevalonate degradation in Staphylococcus shinii

Class: Metabolic intermediate metabolism. Proteins placed by automatic annotation (unreviewed entries).

Sub-pathway: (S)-3-hydroxy-3-methylglutaryl-CoA from (R)-mevalonate
Step 1 of 1: hydroxymethylglutaryl-CoA reductase (EC 1.1.1.88). Genes: BU112_12130 (A0A418ICZ3)
  (R)-mevalonate + 2 NAD(+) + CoA = (3S)-3-hydroxy-3-methylglutaryl-CoA + 2 NADH + 2 H(+) [RHEA:14833]
